# RNA processing > pre-mRNA splicing > spliceosome-associated non-snRNP factor activities > SMU splicing factor complex > component SMU1

Organism: Glycine max
Source: MapMan bin assignment (PLAZA 5.0)

Genes assigned to this bin (4):
- Glyma.04G149500
- LOC100775852 (suppressor of mec-8 and unc-52 protein homolog 1)
- LOC100782417 (uncharacterized LOC100782417)
- LOC100792582 (suppressor of mec-8 and unc-52 protein homolog 1)

Identifier: 16.2.6.10.1
Parent bin: RNA processing > pre-mRNA splicing > spliceosome-associated non-snRNP factor activities > SMU splicing factor complex
